Organism: Chlorocebus sabaeus
Source: Rat Genome Database Pathway Ontology annotations
Evidence codes: ISO sequence orthology

Genes annotated directly (2):
- PINK1 (PTEN induced kinase 1): ISO PMID:24735649
- PRKN (parkin RBR E3 ubiquitin protein ligase): ISO PMID:24735649

Pathway: altered mitochondrial autophagy pathway
A mitophagy pathway that deviates from what its normal course should be. Mitochondrial damage and altered mitophagy pathway have been implicated in neurodegenerative diseases associated with aging, such as Parkinson, Huntington and Alzheimer diseases.
Identifier: PW:0001958
Parent terms: is a altered non-apoptotic cell death pathway; is a mitochondrial autophagy pathway; is a altered mitochondria homeostasis pathway; is a altered cellular autophagy
